Organism: Chlorocebus sabaeus
Source: Rat Genome Database Pathway Ontology annotations
Evidence codes: ISO sequence orthology

Genes annotated directly: ISO from SMPDB (23):
- ARSA (arylsulfatase A)
- KDSR (3-ketodihydrosphingosine reductase)
- PLPP1 (phospholipid phosphatase 1)
- SPTLC1 (serine palmitoyltransferase long chain base subunit 1)
- SGPP2 (sphingosine-1-phosphate phosphatase 2)
- SPHK2 (sphingosine kinase 2)
- SPTLC2 (serine palmitoyltransferase long chain base subunit 2)
- GAL3ST1 (galactose-3-O-sulfotransferase 1)
- ACER1 (alkaline ceramidase 1)
- GBA1 (glucosylceramidase beta 1)
- GLA (galactosidase alpha)
- ENPP7 (ectonucleotide pyrophosphatase/phosphodiesterase 7)
- ACER3 (alkaline ceramidase 3)
- SGPL1 (sphingosine-1-phosphate lyase 1)
- CERK (ceramide kinase)
- NEU3 (neuraminidase 3)
- DEGS2 (delta 4-desaturase, sphingolipid 2)
- UGCG (UDP-glucose ceramide glucosyltransferase)
- GLB1 (galactosidase beta 1)
- UGT8 (UDP glycosyltransferase 8)
- GALC (galactosylceramidase)
- SGMS1 (sphingomyelin synthase 1)
- B4GALT6 (beta-1,4-galactosyltransferase 6)

Pathway: Krabbe disease pathway
An autosomal recessive metabolic disorder caused by a deficiency of galactosylceramidase leading to intralysosomal accumulation of galactolipids such as galactosylceramides and psychosine.
Identifier: PW:0002021
Synonyms: beta galactocerebrosidase deficiency pathway; diffuse globoid body sclerosis pathway; galactosylceramide beta-galactosidase deficiency pathway; globoid cell leukodystrophy disease pathway; globoid cell leukodystrophy pathway; Krabbe's disease pathway
Parent terms: is a nervous system lysosomal storage disease pathway
